MapMan bin: Protein modification > targeting peptide maturation > endomembrane system > gamma secretase complex > component PEN2
Species: Solanum lycopersicum
Database: MapMan bin assignment (MapMan store resource 539)
Identifier: 18.11.1.5.3
Parent bin: Protein modification > targeting peptide maturation > endomembrane system > gamma secretase complex

Genes assigned to this bin (1):
- Solyc06g016760
